Pyruvate metabolism in Idiomarina woesei DSM 27808
Subsystem of EMBL GEMs Idiomarina woesei DSM 27808, a genome-scale metabolic model of Idiomarina woesei DSM 27808. It holds 4 reactions and 5 genes.
The model file names no subsystems; reactions are grouped by the subsystem or pathway that their identifiers have in BiGG, VMH, KEGG or MetaCyc, so a group may be only a fragment of its pathway.

1. Acetyl-CoA synthetase (ACS), EC 6.2.1.1
   Acetate + ATP + CoA → Acetyl-CoA + AMP + Diphosphate  (cytosol)
   Genes: WP_055438097.1 or WP_055438446.1

2. Alcohol dehydrogenase (ethanol) (ALCD2x), EC 1.1.1.71
   Ethanol + NAD+ ⇌ Acetaldehyde + H+ + NADH  (cytosol)
   Genes: WP_055438710.1

3. Lactate racemase (LacR), EC 5.1.2.1
   L-Lactate ⇌ D-Lactate  (cytosol)

4. Sodium transport out via ABC system (NAabcO), EC 3.6.3.15, 3.6.3.7
   ATP [cytosol] + H2O [cytosol] + Sodium [cytosol] → ADP [cytosol] + H+ [cytosol] + Phosphate [cytosol] + Sodium [extracellular space]
   Genes: WP_055439232.1 and WP_055439233.1

Genes: WP_055438097.1, WP_055438446.1, WP_055438710.1, WP_055439232.1, WP_055439233.1